Oxidative phosphorylation in Aspergillus indologenus CBS 114.80

Class: Energy metabolism. Proteins placed by automatic annotation (unreviewed entries).

Other members. Genes: BP00DRAFT_451438 (A0A2V5HX30), BP00DRAFT_426130 (A0A2V5I1X1), BP00DRAFT_447050 (A0A2V5I2K3), BP00DRAFT_454444 (A0A2V5IFK9)
